One subsystem of Path2Models BMID000000141656, a genome-scale metabolic model of Thermococcus sp. AM4: 1 reaction and 5 genes.
The model assigns no subsystems; reactions are grouped by the KEGG pathway of their KEGG reaction, so a group may be only a fragment of its pathway. Arrows are two-way because the pipeline did not curate directions.

1. L-glutamate:NAD+ oxidoreductase (deaminating), EC 1.4.1.2, 1.4.1.3, 1.4.1.4
   H2O + NAD(+) + L-glutamate ⇌ H(+) + NADH(2-) + NH4(+) + 2-oxoglutarate  (intracellular)
   Genes: gdhA or gltA or TAM4_RS06250 or TAM4_RS00850 or TAM4_RS01685 or gltA

Genes: gdhA, gltA, TAM4_RS06250, TAM4_RS00850, TAM4_RS01685

Subsystem: Taurine and hypotaurine metabolism